MapMan bin: Protein biosynthesis > translation initiation > Pre-Initiation Complex (PIC) module > eIF3 mRNA-to-PIC binding complex > component eIF3h
Species: Daucus carota
Database: MapMan bin assignment (PLAZA 5.0)
Identifier: 17.4.1.3.8
Parent bin: Protein biosynthesis > translation initiation > Pre-Initiation Complex (PIC) module > eIF3 mRNA-to-PIC binding complex

Genes assigned to this bin (2):
- DCAR_001263
- DCAR_004354
